Riboflavin biosynthesis in Pandoraea anapnoica

Class: Cofactor biosynthesis. Proteins placed by automatic annotation (unreviewed entries).

Sub-pathway: 2-hydroxy-3-oxobutyl phosphate from D-ribulose 5-phosphate
Step 1 of 1: 3,4-dihydroxy-2-butanone-4-phosphate synthase (EC 4.1.99.12). Genes: ribB (PAN31117_02927, A0A5E5A5F9), ribB (PAN31117_04439, A0A5E5AFY0)
  D-ribulose 5-phosphate = (2S)-2-hydroxy-3-oxobutyl phosphate + formate + H(+) [RHEA:18457]

Sub-pathway: 5-amino-6-(D-ribitylamino)uracil from GTP
Step 1 of 4: GTP cyclohydrolase II (EC 3.5.4.25). Genes: ribA (PAN31117_03185, A0A5E5A5S5)
  GTP + 4 H2O = 2,5-diamino-6-hydroxy-4-(5-phosphoribosylamino)-pyrimidine + formate + 2 phosphate + 3 H(+) [RHEA:23704]
Step 2 of 4: diaminohydroxyphosphoribosylaminopyrimidine deaminase (EC 3.5.4.26); 5-amino-6-(5-phosphoribosylamino)uracil reductase (EC 1.1.1.193). Genes: PAN31117_02915 (A0A5E5A719)
  2,5-diamino-6-hydroxy-4-(5-phosphoribosylamino)-pyrimidine + H2O + H(+) = 5-amino-6-(5-phospho-D-ribosylamino)uracil + NH4(+) [RHEA:21868]
  5-amino-6-(5-phospho-D-ribitylamino)uracil + NADP(+) = 5-amino-6-(5-phospho-D-ribosylamino)uracil + NADPH + H(+) [RHEA:17845]

Sub-pathway: riboflavin from 2-hydroxy-3-oxobutyl phosphate and 5-amino-6-(D-ribitylamino)uracil
Step 1 of 2: 6,7-dimethyl-8-ribityllumazine synthase (EC 2.5.1.78). Genes: ribH (PAN31117_02448, A0A5E4ZZX3), ribH (PAN31117_02928, A0A5E5A3W1)
  (2S)-2-hydroxy-3-oxobutyl phosphate + 5-amino-6-(D-ribitylamino)uracil = 6,7-dimethyl-8-(1-D-ribityl)lumazine + phosphate + 2 H2O + H(+) [RHEA:26152]
